L-valine degradation in Saccharopolyspora terrae

Class: Amino-acid degradation. Proteins placed by automatic annotation (unreviewed entries).

Member: 3-hydroxyisobutyrate dehydrogenase (EC 1.1.1.31). Genes: mmsB (E1181_29255, A0A4R4V871)
  3-hydroxy-2-methylpropanoate + NAD(+) = 2-methyl-3-oxopropanoate + NADH + H(+) [RHEA:17681]
